Gut microbiome atlas model msp_1016: Ubiquinone and other terpenoid-quinone biosynthesis
Organism: unclassified Oscillospiraceae (metagenomic species pangenome msp_1016)
7 reactions.
The model file names no subsystems; reactions are grouped by the subsystem or pathway that their identifiers have in BiGG, VMH, KEGG or MetaCyc, so a group may be only a fragment of its pathway.

1. L-Tyrosine:2-oxoglutarate aminotransferase, EC 2.6.1.1, 2.6.1.1, 2.6.1.9, 2.6.1.5, 2.6.1.57, 2.6.1.9
   2-Oxoglutarate + L-Tyrosine ⇌ L-Glutamate + p-hydroxyphenylpyruvate  (cytosol)

2. 2-octaprenyl-6-hydroxyphenol methylase, EC 2.1.1.64
   S-Adenosyl-L-methionine + 2-Octaprenyl-6-hydroxyphenol → S-Adenosyl-homocysteine + H+ + 2-Octaprenyl-6-methoxyphenol  (cytosol)

3. 3-demethylubiquinone-9 3-o-methyltransferase, EC 2.1.1.64
   S-Adenosyl-L-methionine + 2-Octaprenyl-3-methyl-5-hydroxy-6-methoxy-1,4-benzoquinone ⇌ S-Adenosyl-homocysteine + Ubiquinone-8  (cytosol)

4. S-adenosyl-L-methionine:3-polyprenylcatechol 1-O-methyltransferase, EC 2.1.1.-
   S-Adenosyl-L-methionine + 3-Polyprenylcatechol ⇌ S-Adenosyl-homocysteine + 2-Polyprenyl-6-methoxyphenol  (cytosol)

5. rxn03397, EC 2.1.1.-
   S-Adenosyl-L-methionine + 2-Octaprenyl-6-methoxy-1,4-benzoquinone → S-Adenosyl-homocysteine + H+ + 2-Octaprenyl-3-methyl-6-methoxy-1,4-benzoquinone  (cytosol)

6. rxn04674, EC 2.1.1.-
   S-Adenosyl-L-methionine + Demethylphylloquinone → S-Adenosyl-homocysteine + H+ + Vitamin K1  (cytosol)

7. s-adenosylmethione:2-demethylmenaquinol methyltransferase, EC 2.1.1.-
   S-Adenosyl-L-methionine + H+ + 2dmmq7 → S-Adenosyl-homocysteine + mql7  (cytosol)